Pathway: Acarbose and validamycin biosynthesis - Nitrosomonas europaea
KEGG pathway neu00525
Organism: Nitrosomonas europaea (Prokaryotes > Bacteria > Betaproteobacteria > Nitrosomonas)
Genes are placed on KEGG's reference pathway by orthology. The organism may not use every step.
Class: Metabolism > Biosynthesis of other secondary metabolites

## Reactions
D-Glucose 1-phosphate => dTDP-glucose. dTTP + D-Glucose 1-phosphate <=> Diphosphate + dTDP-glucose (R02328, EC 2.7.7.24). Catalysed by glucose-1-phosphate thymidylyltransferase: rmlA (NE0677).
dTDP-glucose => dTDP-4-oxo-6-deoxy-D-glucose. dTDP-glucose <=> dTDP-4-oxo-6-deoxy-D-glucose + H2O (R06513, EC 4.2.1.46). Catalysed by dTDP-glucose 4,6-dehydratase: rmlB (NE0469).
